L-tryptophan degradation via kynurenine pathway in Herbihabitans rhizosphaerae

Class: Amino-acid degradation. Proteins placed by automatic annotation (unreviewed entries).

Sub-pathway: L-kynurenine from L-tryptophan
Step 1 of 2: tryptophan 2,3-dioxygenase (EC 1.13.11.11). Genes: kynA (EV193_102772, A0A4Q7L5H1)
  L-tryptophan + O2 = N-formyl-L-kynurenine [RHEA:24536]
